Positive epigenetic regulation of rRNA expression

Organism: Gallus gallus
Source: Reactome R-GGA-5250913; GO: transcription initiation-coupled chromatin remodeling (GO:0045815)

Inferred computationally, by protein orthology, from the curated human pathway; names of forms and residue numbers follow that pathway's proteins.

Part of: Epigenetic regulation of gene expression
Contains the pathways:
- B-WICH complex positively regulates rRNA expression

References, PMID: 18616426, 23150253, 23153826, 23063748, 16574391

Participating genes (sub-pathways included) (36): A0A8V0YLZ9, BAZ1B, DDX21, EP300, ERCC6, H2A-IX, H2AC32, H2AX, H2B-I, H2B-V, H2B-VII, H2B-VIII, H2BK1, H3-I, H3-IX, H4-I, HIST1H2B5L, KAT2A, KAT2B, MYBBP1A, MYO1C, POLR1A, POLR1B, POLR1C, POLR1E, POLR2E, POLR2F, POLR2H, POLR2L, SF3B1, SMARCA5, TAF1B, TAF1C, TAF1D, TBP, TWISTNB